Glycerophospholipid metabolism in Tetrapisispora phaffii (part 9 of 9)
Subsystem of ecModel_batch_improved (Yeast-Species-GEMs, ec_Tetrapisispora_phaffii_GEM), a genome-scale metabolic model of Tetrapisispora phaffii. It holds 1123 reactions and 44 genes.

1004. MLCL (1-18:1, 2-16:1, 4-18:1):PC (1-18:0, 2-18:1) acyltransferase, mitochondrial membrane (r_2778), EC 2.3.1.23
   monolysocardiolipin (1-18:1, 2-16:1, 4-18:1) + phosphatidylcholine (1-18:0, 2-18:1) → 1-acylglycerophosphocholine (18:0) + cardiolipin (1-18:1, 2-16:1, 3-18:1, 4-18:1)  (mitochondrial membrane)
   Genes: G8BSY4_TETPH

1005. MLCL (1-16:0, 2-16:1, 4-18:1):PC (1-18:0, 2-18:1) acyltransferase, mitochondrial membrane (reversible) (r_2730_REV), EC 2.3.1.23
   1-acylglycerophosphocholine (18:0) + cardiolipin (1-16:0, 2-16:1, 3-18:1, 4-18:1) → monolysocardiolipin (1-16:0, 2-16:1, 4-18:1) + phosphatidylcholine (1-18:0, 2-18:1)  (mitochondrial membrane)
   Genes: G8BSY4_TETPH

1006. MLCL (1-18:0, 2-16:1, 4-18:1):PC (1-18:0, 2-18:1) acyltransferase, mitochondrial membrane (r_2762), EC 2.3.1.23
   monolysocardiolipin (1-18:0, 2-16:1, 4-18:1) + phosphatidylcholine (1-18:0, 2-18:1) → 1-acylglycerophosphocholine (18:0) + cardiolipin (1-18:0, 2-16:1, 3-18:1, 4-18:1)  (mitochondrial membrane)
   Genes: G8BSY4_TETPH

1007. MLCL (1-16:1, 2-16:1, 4-18:1):PC (1-18:0, 2-18:1) acyltransferase, mitochondrial membrane (reversible) (r_2746_REV), EC 2.3.1.23
   1-acylglycerophosphocholine (18:0) + cardiolipin (1-16:1, 2-16:1, 3-18:1, 4-18:1) → monolysocardiolipin (1-16:1, 2-16:1, 4-18:1) + phosphatidylcholine (1-18:0, 2-18:1)  (mitochondrial membrane)
   Genes: G8BSY4_TETPH

1008. MLCL (1-16:0, 2-18:1, 4-18:1):PC (1-18:0, 2-18:1) acyltransferase, mitochondrial membrane (r_2794), EC 2.3.1.23
   monolysocardiolipin (1-16:0, 2-18:1, 4-18:1) + phosphatidylcholine (1-18:0, 2-18:1) → 1-acylglycerophosphocholine (18:0) + cardiolipin (1-16:0, 2-18:1, 3-18:1, 4-18:1)  (mitochondrial membrane)
   Genes: G8BSY4_TETPH

1009. MLCL (1-18:0, 2-16:1, 4-18:1):PC (1-18:0, 2-18:1) acyltransferase, mitochondrial membrane (reversible) (r_2762_REV), EC 2.3.1.23
   1-acylglycerophosphocholine (18:0) + cardiolipin (1-18:0, 2-16:1, 3-18:1, 4-18:1) → monolysocardiolipin (1-18:0, 2-16:1, 4-18:1) + phosphatidylcholine (1-18:0, 2-18:1)  (mitochondrial membrane)
   Genes: G8BSY4_TETPH

1010. MLCL (1-16:1, 2-18:1, 4-18:1):PC (1-18:0, 2-18:1) acyltransferase, mitochondrial membrane (r_2810), EC 2.3.1.23
   monolysocardiolipin (1-16:1, 2-18:1, 4-18:1) + phosphatidylcholine (1-18:0, 2-18:1) → 1-acylglycerophosphocholine (18:0) + cardiolipin (1-16:1, 2-18:1, 3-18:1, 4-18:1)  (mitochondrial membrane)
   Genes: G8BSY4_TETPH

1011. MLCL (1-18:1, 2-16:1, 4-18:1):PC (1-18:0, 2-18:1) acyltransferase, mitochondrial membrane (reversible) (r_2778_REV), EC 2.3.1.23
   1-acylglycerophosphocholine (18:0) + cardiolipin (1-18:1, 2-16:1, 3-18:1, 4-18:1) → monolysocardiolipin (1-18:1, 2-16:1, 4-18:1) + phosphatidylcholine (1-18:0, 2-18:1)  (mitochondrial membrane)
   Genes: G8BSY4_TETPH

1012. MLCL (1-18:1, 2-16:1, 4-18:1):PC (1-18:1, 2-18:1) acyltransferase, mitochondrial membrane (r_2779), EC 2.3.1.23
   monolysocardiolipin (1-18:1, 2-16:1, 4-18:1) + phosphatidylcholine (1-18:1, 2-18:1) → 1-acylglycerophosphocholine (18:1) + cardiolipin (1-18:1, 2-16:1, 3-18:1, 4-18:1)  (mitochondrial membrane)
   Genes: G8BSY4_TETPH

1013. MLCL (1-16:0, 2-18:1, 4-18:1):PC (1-18:1, 2-16:1) acyltransferase, mitochondrial membrane (reversible) (r_2791_REV), EC 2.3.1.23
   cardiolipin (1-16:0, 2-18:1, 3-16:1, 4-18:1) + 1-acylglycerophosphocholine (18:1) → monolysocardiolipin (1-16:0, 2-18:1, 4-18:1) + phosphatidylcholine (1-18:1, 2-16:1)  (mitochondrial membrane)
   Genes: G8BSY4_TETPH

1014. MLCL (1-16:0, 2-18:1, 4-18:1):PC (1-16:0, 2-16:1) acyltransferase, mitochondrial membrane (r_2788), EC 2.3.1.23
   monolysocardiolipin (1-16:0, 2-18:1, 4-18:1) + phosphatidylcholine (1-16:0, 2-16:1) → cardiolipin (1-16:0, 2-18:1, 3-16:1, 4-18:1) + 1-acylglycerophosphocholine (16:0)  (mitochondrial membrane)
   Genes: G8BSY4_TETPH

1015. CL (1-16:0, 2-18:1, 3-16:1, 4-18:1) phospholipase (1-position), mitochondrial membrane (r_2601), EC 3.5.1.-
   H2O + cardiolipin (1-16:0, 2-18:1, 3-16:1, 4-18:1) → H+ + palmitate + monolysocardiolipin (2-18:1, 3-16:1, 4-18:1)  (mitochondrial membrane)
   Genes: G8C1S1_TETPH

1016. MLCL (1-16:0, 2-18:1, 4-18:1):PC (1-16:0, 2-16:1) acyltransferase, mitochondrial membrane (reversible) (r_2788_REV), EC 2.3.1.23
   cardiolipin (1-16:0, 2-18:1, 3-16:1, 4-18:1) + 1-acylglycerophosphocholine (16:0) → monolysocardiolipin (1-16:0, 2-18:1, 4-18:1) + phosphatidylcholine (1-16:0, 2-16:1)  (mitochondrial membrane)
   Genes: G8BSY4_TETPH

1017. MLCL (1-16:0, 2-18:1, 4-18:1):PC (1-16:1, 2-16:1) acyltransferase, mitochondrial membrane (r_2789), EC 2.3.1.23
   monolysocardiolipin (1-16:0, 2-18:1, 4-18:1) + phosphatidylcholine (1-16:1, 2-16:1) → cardiolipin (1-16:0, 2-18:1, 3-16:1, 4-18:1) + 1-acylglycerophosphocholine (16:1)  (mitochondrial membrane)
   Genes: G8BSY4_TETPH

1018. MLCL (1-16:0, 2-18:1, 4-18:1):PC (1-16:1, 2-16:1) acyltransferase, mitochondrial membrane (reversible) (r_2789_REV), EC 2.3.1.23
   cardiolipin (1-16:0, 2-18:1, 3-16:1, 4-18:1) + 1-acylglycerophosphocholine (16:1) → monolysocardiolipin (1-16:0, 2-18:1, 4-18:1) + phosphatidylcholine (1-16:1, 2-16:1)  (mitochondrial membrane)
   Genes: G8BSY4_TETPH

1019. MLCL (1-16:0, 2-18:1, 4-18:1):PC (1-18:0, 2-16:1) acyltransferase, mitochondrial membrane (r_2790), EC 2.3.1.23
   monolysocardiolipin (1-16:0, 2-18:1, 4-18:1) + phosphatidylcholine (1-18:0, 2-16:1) → cardiolipin (1-16:0, 2-18:1, 3-16:1, 4-18:1) + 1-acylglycerophosphocholine (18:0)  (mitochondrial membrane)
   Genes: G8BSY4_TETPH

1020. MLCL (1-16:0, 2-18:1, 4-18:1):PC (1-18:0, 2-16:1) acyltransferase, mitochondrial membrane (reversible) (r_2790_REV), EC 2.3.1.23
   cardiolipin (1-16:0, 2-18:1, 3-16:1, 4-18:1) + 1-acylglycerophosphocholine (18:0) → monolysocardiolipin (1-16:0, 2-18:1, 4-18:1) + phosphatidylcholine (1-18:0, 2-16:1)  (mitochondrial membrane)
   Genes: G8BSY4_TETPH

1021. MLCL (1-16:0, 2-18:1, 4-18:1):PC (1-18:1, 2-16:1) acyltransferase, mitochondrial membrane (r_2791), EC 2.3.1.23
   monolysocardiolipin (1-16:0, 2-18:1, 4-18:1) + phosphatidylcholine (1-18:1, 2-16:1) → cardiolipin (1-16:0, 2-18:1, 3-16:1, 4-18:1) + 1-acylglycerophosphocholine (18:1)  (mitochondrial membrane)
   Genes: G8BSY4_TETPH

1022. MLCL (1-16:0, 2-18:1, 4-18:1):PC (1-18:1, 2-18:1) acyltransferase, mitochondrial membrane (reversible) (r_2795_REV), EC 2.3.1.23
   1-acylglycerophosphocholine (18:1) + cardiolipin (1-16:0, 2-18:1, 3-18:1, 4-18:1) → monolysocardiolipin (1-16:0, 2-18:1, 4-18:1) + phosphatidylcholine (1-18:1, 2-18:1)  (mitochondrial membrane)
   Genes: G8BSY4_TETPH

1023. MLCL (1-16:0, 2-18:1, 4-18:1):PC (1-16:0, 2-18:1) acyltransferase, mitochondrial membrane (r_2792), EC 2.3.1.23
   monolysocardiolipin (1-16:0, 2-18:1, 4-18:1) + phosphatidylcholine (1-16:0, 2-18:1) → 1-acylglycerophosphocholine (16:0) + cardiolipin (1-16:0, 2-18:1, 3-18:1, 4-18:1)  (mitochondrial membrane)
   Genes: G8BSY4_TETPH

1024. MLCL (1-18:0, 2-16:1, 4-18:1):PC (1-16:0, 2-18:1) acyltransferase, mitochondrial membrane (reversible) (r_2760_REV), EC 2.3.1.23
   1-acylglycerophosphocholine (16:0) + cardiolipin (1-18:0, 2-16:1, 3-18:1, 4-18:1) → monolysocardiolipin (1-18:0, 2-16:1, 4-18:1) + phosphatidylcholine (1-16:0, 2-18:1)  (mitochondrial membrane)
   Genes: G8BSY4_TETPH

1025. MLCL (1-18:1, 2-16:1, 4-18:1):PC (1-16:0, 2-18:1) acyltransferase, mitochondrial membrane (reversible) (r_2776_REV), EC 2.3.1.23
   1-acylglycerophosphocholine (16:0) + cardiolipin (1-18:1, 2-16:1, 3-18:1, 4-18:1) → monolysocardiolipin (1-18:1, 2-16:1, 4-18:1) + phosphatidylcholine (1-16:0, 2-18:1)  (mitochondrial membrane)
   Genes: G8BSY4_TETPH

1026. MLCL (1-16:0, 2-18:1, 4-18:1):PC (1-16:0, 2-18:1) acyltransferase, mitochondrial membrane (reversible) (r_2792_REV), EC 2.3.1.23
   1-acylglycerophosphocholine (16:0) + cardiolipin (1-16:0, 2-18:1, 3-18:1, 4-18:1) → monolysocardiolipin (1-16:0, 2-18:1, 4-18:1) + phosphatidylcholine (1-16:0, 2-18:1)  (mitochondrial membrane)
   Genes: G8BSY4_TETPH

1027. MLCL (1-16:0, 2-18:1, 4-18:1):PC (1-16:1, 2-18:1) acyltransferase, mitochondrial membrane (r_2793), EC 2.3.1.23
   monolysocardiolipin (1-16:0, 2-18:1, 4-18:1) + phosphatidylcholine (1-16:1, 2-18:1) → 1-acylglycerophosphocholine (16:1) + cardiolipin (1-16:0, 2-18:1, 3-18:1, 4-18:1)  (mitochondrial membrane)
   Genes: G8BSY4_TETPH

1028. MLCL (1-18:0, 2-16:1, 4-18:1):PC (1-16:1, 2-18:1) acyltransferase, mitochondrial membrane (reversible) (r_2761_REV), EC 2.3.1.23
   1-acylglycerophosphocholine (16:1) + cardiolipin (1-18:0, 2-16:1, 3-18:1, 4-18:1) → monolysocardiolipin (1-18:0, 2-16:1, 4-18:1) + phosphatidylcholine (1-16:1, 2-18:1)  (mitochondrial membrane)
   Genes: G8BSY4_TETPH

1029. MLCL (1-16:1, 2-18:1, 4-18:1):PC (1-16:1, 2-18:1) acyltransferase, mitochondrial membrane (r_2809), EC 2.3.1.23
   monolysocardiolipin (1-16:1, 2-18:1, 4-18:1) + phosphatidylcholine (1-16:1, 2-18:1) → 1-acylglycerophosphocholine (16:1) + cardiolipin (1-16:1, 2-18:1, 3-18:1, 4-18:1)  (mitochondrial membrane)
   Genes: G8BSY4_TETPH

1030. MLCL (1-18:1, 2-16:1, 4-18:1):PC (1-16:1, 2-18:1) acyltransferase, mitochondrial membrane (reversible) (r_2777_REV), EC 2.3.1.23
   1-acylglycerophosphocholine (16:1) + cardiolipin (1-18:1, 2-16:1, 3-18:1, 4-18:1) → monolysocardiolipin (1-18:1, 2-16:1, 4-18:1) + phosphatidylcholine (1-16:1, 2-18:1)  (mitochondrial membrane)
   Genes: G8BSY4_TETPH

1031. MLCL (1-16:0, 2-18:1, 4-18:1):PC (1-16:1, 2-18:1) acyltransferase, mitochondrial membrane (reversible) (r_2793_REV), EC 2.3.1.23
   1-acylglycerophosphocholine (16:1) + cardiolipin (1-16:0, 2-18:1, 3-18:1, 4-18:1) → monolysocardiolipin (1-16:0, 2-18:1, 4-18:1) + phosphatidylcholine (1-16:1, 2-18:1)  (mitochondrial membrane)
   Genes: G8BSY4_TETPH

1032. MLCL (1-16:0, 2-18:1, 4-18:1):PC (1-18:1, 2-18:1) acyltransferase, mitochondrial membrane (r_2795), EC 2.3.1.23
   monolysocardiolipin (1-16:0, 2-18:1, 4-18:1) + phosphatidylcholine (1-18:1, 2-18:1) → 1-acylglycerophosphocholine (18:1) + cardiolipin (1-16:0, 2-18:1, 3-18:1, 4-18:1)  (mitochondrial membrane)
   Genes: G8BSY4_TETPH

1033. MLCL (1-16:1, 2-18:1, 4-18:1):PC (1-18:1, 2-18:1) acyltransferase, mitochondrial membrane (reversible) (r_2811_REV), EC 2.3.1.23
   1-acylglycerophosphocholine (18:1) + cardiolipin (1-16:1, 2-18:1, 3-18:1, 4-18:1) → monolysocardiolipin (1-16:1, 2-18:1, 4-18:1) + phosphatidylcholine (1-18:1, 2-18:1)  (mitochondrial membrane)
   Genes: G8BSY4_TETPH

1034. MLCL (1-16:1, 2-18:1, 4-18:1):PC (1-18:1, 2-18:1) acyltransferase, mitochondrial membrane (r_2811), EC 2.3.1.23
   monolysocardiolipin (1-16:1, 2-18:1, 4-18:1) + phosphatidylcholine (1-18:1, 2-18:1) → 1-acylglycerophosphocholine (18:1) + cardiolipin (1-16:1, 2-18:1, 3-18:1, 4-18:1)  (mitochondrial membrane)
   Genes: G8BSY4_TETPH

1035. MLCL (1-16:1, 2-18:1, 4-18:1):PC (1-16:0, 2-18:1) acyltransferase, mitochondrial membrane (reversible) (r_2808_REV), EC 2.3.1.23
   1-acylglycerophosphocholine (16:0) + cardiolipin (1-16:1, 2-18:1, 3-18:1, 4-18:1) → monolysocardiolipin (1-16:1, 2-18:1, 4-18:1) + phosphatidylcholine (1-16:0, 2-18:1)  (mitochondrial membrane)
   Genes: G8BSY4_TETPH

1036. MLCL (1-16:1, 2-18:1, 4-18:1):PC (1-16:1, 2-18:1) acyltransferase, mitochondrial membrane (reversible) (r_2809_REV), EC 2.3.1.23
   1-acylglycerophosphocholine (16:1) + cardiolipin (1-16:1, 2-18:1, 3-18:1, 4-18:1) → monolysocardiolipin (1-16:1, 2-18:1, 4-18:1) + phosphatidylcholine (1-16:1, 2-18:1)  (mitochondrial membrane)
   Genes: G8BSY4_TETPH

1037. MLCL (1-16:1, 2-18:1, 4-18:1):PC (1-18:0, 2-18:1) acyltransferase, mitochondrial membrane (reversible) (r_2810_REV), EC 2.3.1.23
   1-acylglycerophosphocholine (18:0) + cardiolipin (1-16:1, 2-18:1, 3-18:1, 4-18:1) → monolysocardiolipin (1-16:1, 2-18:1, 4-18:1) + phosphatidylcholine (1-18:0, 2-18:1)  (mitochondrial membrane)
   Genes: G8BSY4_TETPH

1038. MLCL (1-16:0, 2-18:1, 4-18:1):PC (1-18:0, 2-18:1) acyltransferase, mitochondrial membrane (reversible) (r_2794_REV), EC 2.3.1.23
   1-acylglycerophosphocholine (18:0) + cardiolipin (1-16:0, 2-18:1, 3-18:1, 4-18:1) → monolysocardiolipin (1-16:0, 2-18:1, 4-18:1) + phosphatidylcholine (1-18:0, 2-18:1)  (mitochondrial membrane)
   Genes: G8BSY4_TETPH

1039. CL (1-16:0, 2-16:1, 3-16:0, 4-16:1) phospholipase (3-position), mitochondrial membrane (r_2602), EC 3.5.1.-
   H2O + cardiolipin (1-16:0, 2-16:1, 3-16:0, 4-16:1) → H+ + palmitate + monolysocardiolipin (1-16:0, 2-16:1, 4-16:1)  (mitochondrial membrane)
   Genes: G8C1S1_TETPH

1040. CL synthase (1-16:0, 2-16:1, 3-16:1, 4-16:1), mitochondrial membrane (r_2549), EC 2.7.8.41
   CDP-diacylglycerol (1-16:0, 2-16:1) + phosphatidylglycerol (1-16:1, 2-16:1) → H+ + CMP + cardiolipin (1-16:0, 2-16:1, 3-16:1, 4-16:1)  (mitochondrial membrane)
   Genes: G8BNA5_TETPH

1041. CL synthase (1-16:0, 2-16:1, 3-18:0, 4-16:1), mitochondrial membrane (r_2550), EC 2.7.8.41
   CDP-diacylglycerol (1-16:0, 2-16:1) + phosphatidylglycerol (1-18:0, 2-16:1) → H+ + CMP + cardiolipin (1-16:0, 2-16:1, 3-18:0, 4-16:1)  (mitochondrial membrane)
   Genes: G8BNA5_TETPH

1042. CL (1-16:0, 2-16:1, 3-18:0, 4-16:1) phospholipase (1-position), mitochondrial membrane (r_2586), EC 3.5.1.-
   H2O + cardiolipin (1-16:0, 2-16:1, 3-18:0, 4-16:1) → H+ + palmitate + monolysocardiolipin (2-16:1, 3-18:0, 4-16:1)  (mitochondrial membrane)
   Genes: G8C1S1_TETPH

1043. CL (1-16:0, 2-16:1, 3-18:0, 4-16:1) phospholipase (3-position), mitochondrial membrane (r_2603), EC 3.5.1.-
   H2O + cardiolipin (1-16:0, 2-16:1, 3-18:0, 4-16:1) → H+ + stearate + monolysocardiolipin (1-16:0, 2-16:1, 4-16:1)  (mitochondrial membrane)
   Genes: G8C1S1_TETPH

1044. CL synthase (1-16:0, 2-16:1, 3-18:1, 4-16:1), mitochondrial membrane (r_2551), EC 2.7.8.41
   CDP-diacylglycerol (1-16:0, 2-16:1) + phosphatidylglycerol (1-18:1, 2-16:1) → H+ + CMP + cardiolipin (1-16:0, 2-16:1, 3-18:1, 4-16:1)  (mitochondrial membrane)
   Genes: G8BNA5_TETPH

1045. CL synthase (1-16:0, 2-16:1, 3-16:0, 4-18:1), mitochondrial membrane (r_2552), EC 2.7.8.41
   CDP-diacylglycerol (1-16:0, 2-16:1) + phosphatidylglycerol (1-16:0, 2-18:1) → H+ + CMP + cardiolipin (1-16:0, 2-16:1, 3-16:0, 4-18:1)  (mitochondrial membrane)
   Genes: G8BNA5_TETPH

1046. CL (1-16:0, 2-16:1, 3-16:0, 4-18:1) phospholipase (1-position), mitochondrial membrane (r_2588), EC 3.5.1.-
   H2O + cardiolipin (1-16:0, 2-16:1, 3-16:0, 4-18:1) → H+ + palmitate + monolysocardiolipin (2-16:1, 3-16:0, 4-18:1)  (mitochondrial membrane)
   Genes: G8C1S1_TETPH

1047. CL (1-16:0, 2-16:1, 3-16:0, 4-18:1) phospholipase (3-position), mitochondrial membrane (r_2604), EC 3.5.1.-
   H2O + cardiolipin (1-16:0, 2-16:1, 3-16:0, 4-18:1) → H+ + palmitate + monolysocardiolipin (1-16:0, 2-16:1, 4-18:1)  (mitochondrial membrane)
   Genes: G8C1S1_TETPH

1048. CL synthase (1-16:0, 2-16:1, 3-16:1, 4-18:1), mitochondrial membrane (r_2553), EC 2.7.8.41
   CDP-diacylglycerol (1-16:0, 2-16:1) + phosphatidylglycerol (1-16:1, 2-18:1) → H+ + CMP + cardiolipin (1-16:0, 2-16:1, 3-16:1, 4-18:1)  (mitochondrial membrane)
   Genes: G8BNA5_TETPH

1049. CDP-diacylglycerol synthase (1-16:0, 2-16:1), mitochondrial membrane (reversible) (r_2440_REV), EC 2.7.7.41
   diphosphate + CDP-diacylglycerol (1-16:0, 2-16:1) → phosphatidate (1-16:0, 2-16:1) + CTP + H+  (mitochondrial membrane)
   Genes: G8BNL4_TETPH

1050. CDP-diacylglycerol synthase (1-16:1, 2-16:1), mitochondrial membrane (r_2441), EC 2.7.7.41
   CTP + H+ + phosphatidate (1-16:1, 2-16:1) → diphosphate + CDP-diacylglycerol (1-16:1, 2-16:1)  (mitochondrial membrane)
   Genes: G8BNL4_TETPH

1051. CL synthase (1-16:1, 2-16:1, 3-16:0, 4-16:1), mitochondrial membrane (r_2554), EC 2.7.8.41
   CDP-diacylglycerol (1-16:1, 2-16:1) + phosphatidylglycerol (1-16:0, 2-16:1) → H+ + CMP + cardiolipin (1-16:1, 2-16:1, 3-16:0, 4-16:1)  (mitochondrial membrane)
   Genes: G8BNA5_TETPH

1052. CL synthase (1-16:1, 2-16:1, 3-16:1, 4-16:1), mitochondrial membrane (r_2555), EC 2.7.8.41
   CDP-diacylglycerol (1-16:1, 2-16:1) + phosphatidylglycerol (1-16:1, 2-16:1) → H+ + CMP + cardiolipin (1-16:1, 2-16:1, 3-16:1, 4-16:1)  (mitochondrial membrane)
   Genes: G8BNA5_TETPH

1053. CL synthase (1-16:1, 2-16:1, 3-18:0, 4-16:1), mitochondrial membrane (r_2556), EC 2.7.8.41
   CDP-diacylglycerol (1-16:1, 2-16:1) + phosphatidylglycerol (1-18:0, 2-16:1) → H+ + CMP + cardiolipin (1-16:1, 2-16:1, 3-18:0, 4-16:1)  (mitochondrial membrane)
   Genes: G8BNA5_TETPH

1054. CL synthase (1-16:1, 2-16:1, 3-18:1, 4-16:1), mitochondrial membrane (r_2557), EC 2.7.8.41
   CDP-diacylglycerol (1-16:1, 2-16:1) + phosphatidylglycerol (1-18:1, 2-16:1) → H+ + CMP + cardiolipin (1-16:1, 2-16:1, 3-18:1, 4-16:1)  (mitochondrial membrane)
   Genes: G8BNA5_TETPH

1055. CL synthase (1-16:1, 2-16:1, 3-16:0, 4-18:1), mitochondrial membrane (r_2558), EC 2.7.8.41
   CDP-diacylglycerol (1-16:1, 2-16:1) + phosphatidylglycerol (1-16:0, 2-18:1) → H+ + CMP + cardiolipin (1-16:1, 2-16:1, 3-16:0, 4-18:1)  (mitochondrial membrane)
   Genes: G8BNA5_TETPH

1056. CL synthase (1-16:1, 2-16:1, 3-16:1, 4-18:1), mitochondrial membrane (r_2559), EC 2.7.8.41
   CDP-diacylglycerol (1-16:1, 2-16:1) + phosphatidylglycerol (1-16:1, 2-18:1) → H+ + CMP + cardiolipin (1-16:1, 2-16:1, 3-16:1, 4-18:1)  (mitochondrial membrane)
   Genes: G8BNA5_TETPH

1057. CDP-diacylglycerol synthase (1-16:1, 2-16:1), mitochondrial membrane (reversible) (r_2441_REV), EC 2.7.7.41
   diphosphate + CDP-diacylglycerol (1-16:1, 2-16:1) → CTP + H+ + phosphatidate (1-16:1, 2-16:1)  (mitochondrial membrane)
   Genes: G8BNL4_TETPH

1058. CDP-diacylglycerol synthase (1-18:0, 2-16:1), mitochondrial membrane (r_2442), EC 2.7.7.41
   CTP + H+ + phosphatidate (1-18:0, 2-16:1) → diphosphate + CDP-diacylglycerol (1-18:0, 2-16:1)  (mitochondrial membrane)
   Genes: G8BNL4_TETPH

1059. CL synthase (1-18:0, 2-16:1, 3-16:0, 4-16:1), mitochondrial membrane (r_2560), EC 2.7.8.41
   CDP-diacylglycerol (1-18:0, 2-16:1) + phosphatidylglycerol (1-16:0, 2-16:1) → H+ + CMP + cardiolipin (1-18:0, 2-16:1, 3-16:0, 4-16:1)  (mitochondrial membrane)
   Genes: G8BNA5_TETPH

1060. CL (1-18:0, 2-16:1, 3-16:0, 4-16:1) phospholipase (1-position), mitochondrial membrane (r_2590), EC 3.5.1.-
   H2O + cardiolipin (1-18:0, 2-16:1, 3-16:0, 4-16:1) → H+ + monolysocardiolipin (2-16:1, 3-16:0, 4-16:1) + stearate  (mitochondrial membrane)
   Genes: G8C1S1_TETPH

1061. CL (1-18:0, 2-16:1, 3-16:0, 4-16:1) phospholipase (3-position), mitochondrial membrane (r_2608), EC 3.5.1.-
   H2O + cardiolipin (1-18:0, 2-16:1, 3-16:0, 4-16:1) → H+ + palmitate + monolysocardiolipin (1-18:0, 2-16:1, 4-16:1)  (mitochondrial membrane)
   Genes: G8C1S1_TETPH

1062. CL synthase (1-18:0, 2-16:1, 3-16:1, 4-16:1), mitochondrial membrane (r_2561), EC 2.7.8.41
   CDP-diacylglycerol (1-18:0, 2-16:1) + phosphatidylglycerol (1-16:1, 2-16:1) → H+ + CMP + cardiolipin (1-18:0, 2-16:1, 3-16:1, 4-16:1)  (mitochondrial membrane)
   Genes: G8BNA5_TETPH

1063. CL synthase (1-18:0, 2-16:1, 3-18:0, 4-16:1), mitochondrial membrane (r_2562), EC 2.7.8.41
   CDP-diacylglycerol (1-18:0, 2-16:1) + phosphatidylglycerol (1-18:0, 2-16:1) → H+ + CMP + cardiolipin (1-18:0, 2-16:1, 3-18:0, 4-16:1)  (mitochondrial membrane)
   Genes: G8BNA5_TETPH

1064. CL (1-18:0, 2-16:1, 3-18:0, 4-16:1) phospholipase (1-position), mitochondrial membrane (r_2592), EC 3.5.1.-
   H2O + cardiolipin (1-18:0, 2-16:1, 3-18:0, 4-16:1) → H+ + monolysocardiolipin (2-16:1, 3-18:0, 4-16:1) + stearate  (mitochondrial membrane)
   Genes: G8C1S1_TETPH

1065. CL (1-18:0, 2-16:1, 3-18:0, 4-16:1) phospholipase (3-position), mitochondrial membrane (r_2609), EC 3.5.1.-
   H2O + cardiolipin (1-18:0, 2-16:1, 3-18:0, 4-16:1) → H+ + stearate + monolysocardiolipin (1-18:0, 2-16:1, 4-16:1)  (mitochondrial membrane)
   Genes: G8C1S1_TETPH

1066. CL synthase (1-18:0, 2-16:1, 3-18:1, 4-16:1), mitochondrial membrane (r_2563), EC 2.7.8.41
   CDP-diacylglycerol (1-18:0, 2-16:1) + phosphatidylglycerol (1-18:1, 2-16:1) → H+ + CMP + cardiolipin (1-18:0, 2-16:1, 3-18:1, 4-16:1)  (mitochondrial membrane)
   Genes: G8BNA5_TETPH

1067. CL synthase (1-18:0, 2-16:1, 3-16:0, 4-18:1), mitochondrial membrane (r_2564), EC 2.7.8.41
   CDP-diacylglycerol (1-18:0, 2-16:1) + phosphatidylglycerol (1-16:0, 2-18:1) → H+ + CMP + cardiolipin (1-18:0, 2-16:1, 3-16:0, 4-18:1)  (mitochondrial membrane)
   Genes: G8BNA5_TETPH

1068. CL (1-18:0, 2-16:1, 3-16:0, 4-18:1) phospholipase (1-position), mitochondrial membrane (r_2594), EC 3.5.1.-
   H2O + cardiolipin (1-18:0, 2-16:1, 3-16:0, 4-18:1) → H+ + monolysocardiolipin (2-16:1, 3-16:0, 4-18:1) + stearate  (mitochondrial membrane)
   Genes: G8C1S1_TETPH

1069. CL (1-18:0, 2-16:1, 3-16:0, 4-18:1) phospholipase (3-position), mitochondrial membrane (r_2610), EC 3.5.1.-
   H2O + cardiolipin (1-18:0, 2-16:1, 3-16:0, 4-18:1) → H+ + palmitate + monolysocardiolipin (1-18:0, 2-16:1, 4-18:1)  (mitochondrial membrane)
   Genes: G8C1S1_TETPH

1070. CL synthase (1-18:0, 2-16:1, 3-16:1, 4-18:1), mitochondrial membrane (r_2565), EC 2.7.8.41
   CDP-diacylglycerol (1-18:0, 2-16:1) + phosphatidylglycerol (1-16:1, 2-18:1) → H+ + CMP + cardiolipin (1-18:0, 2-16:1, 3-16:1, 4-18:1)  (mitochondrial membrane)
   Genes: G8BNA5_TETPH

1071. CDP-diacylglycerol synthase (1-18:0, 2-16:1), mitochondrial membrane (reversible) (r_2442_REV), EC 2.7.7.41
   diphosphate + CDP-diacylglycerol (1-18:0, 2-16:1) → CTP + H+ + phosphatidate (1-18:0, 2-16:1)  (mitochondrial membrane)
   Genes: G8BNL4_TETPH

1072. CDP-diacylglycerol synthase (1-18:1, 2-16:1), mitochondrial membrane (r_2443), EC 2.7.7.41
   CTP + H+ + phosphatidate (1-18:1, 2-16:1) → diphosphate + CDP-diacylglycerol (1-18:1, 2-16:1)  (mitochondrial membrane)
   Genes: G8BNL4_TETPH

1073. CL synthase (1-18:1, 2-16:1, 3-16:0, 4-16:1), mitochondrial membrane (r_2566), EC 2.7.8.41
   CDP-diacylglycerol (1-18:1, 2-16:1) + phosphatidylglycerol (1-16:0, 2-16:1) → H+ + CMP + cardiolipin (1-18:1, 2-16:1, 3-16:0, 4-16:1)  (mitochondrial membrane)
   Genes: G8BNA5_TETPH

1074. CL synthase (1-18:1, 2-16:1, 3-16:1, 4-16:1), mitochondrial membrane (r_2567), EC 2.7.8.41
   CDP-diacylglycerol (1-18:1, 2-16:1) + phosphatidylglycerol (1-16:1, 2-16:1) → H+ + CMP + cardiolipin (1-18:1, 2-16:1, 3-16:1, 4-16:1)  (mitochondrial membrane)
   Genes: G8BNA5_TETPH

1075. CL synthase (1-18:1, 2-16:1, 3-18:0, 4-16:1), mitochondrial membrane (r_2568), EC 2.7.8.41
   CDP-diacylglycerol (1-18:1, 2-16:1) + phosphatidylglycerol (1-18:0, 2-16:1) → H+ + CMP + cardiolipin (1-18:1, 2-16:1, 3-18:0, 4-16:1)  (mitochondrial membrane)
   Genes: G8BNA5_TETPH

1076. CL synthase (1-18:1, 2-16:1, 3-18:1, 4-16:1), mitochondrial membrane (r_2569), EC 2.7.8.41
   CDP-diacylglycerol (1-18:1, 2-16:1) + phosphatidylglycerol (1-18:1, 2-16:1) → H+ + CMP + cardiolipin (1-18:1, 2-16:1, 3-18:1, 4-16:1)  (mitochondrial membrane)
   Genes: G8BNA5_TETPH

1077. CL synthase (1-18:1, 2-16:1, 3-16:0, 4-18:1), mitochondrial membrane (r_2570), EC 2.7.8.41
   CDP-diacylglycerol (1-18:1, 2-16:1) + phosphatidylglycerol (1-16:0, 2-18:1) → H+ + CMP + cardiolipin (1-18:1, 2-16:1, 3-16:0, 4-18:1)  (mitochondrial membrane)
   Genes: G8BNA5_TETPH

1078. CL synthase (1-18:1, 2-16:1, 3-16:1, 4-18:1), mitochondrial membrane (r_2571), EC 2.7.8.41
   CDP-diacylglycerol (1-18:1, 2-16:1) + phosphatidylglycerol (1-16:1, 2-18:1) → H+ + CMP + cardiolipin (1-18:1, 2-16:1, 3-16:1, 4-18:1)  (mitochondrial membrane)
   Genes: G8BNA5_TETPH

1079. CDP-diacylglycerol synthase (1-18:1, 2-16:1), mitochondrial membrane (reversible) (r_2443_REV), EC 2.7.7.41
   diphosphate + CDP-diacylglycerol (1-18:1, 2-16:1) → CTP + H+ + phosphatidate (1-18:1, 2-16:1)  (mitochondrial membrane)
   Genes: G8BNL4_TETPH

1080. CDP-diacylglycerol synthase (1-16:0, 2-18:1), mitochondrial membrane (r_2444), EC 2.7.7.41
   CTP + H+ + phosphatidate (1-16:0, 2-18:1) → diphosphate + CDP-diacylglycerol (1-16:0, 2-18:1)  (mitochondrial membrane)
   Genes: G8BNL4_TETPH

1081. CL synthase (1-16:0, 2-18:1, 3-16:0, 4-16:1), mitochondrial membrane (r_2572), EC 2.7.8.41
   CDP-diacylglycerol (1-16:0, 2-18:1) + phosphatidylglycerol (1-16:0, 2-16:1) → H+ + CMP + cardiolipin (1-16:0, 2-18:1, 3-16:0, 4-16:1)  (mitochondrial membrane)
   Genes: G8BNA5_TETPH

1082. CL (1-16:0, 2-18:1, 3-16:0, 4-16:1) phospholipase (1-position), mitochondrial membrane (r_2596), EC 3.5.1.-
   H2O + cardiolipin (1-16:0, 2-18:1, 3-16:0, 4-16:1) → H+ + palmitate + monolysocardiolipin (2-18:1, 3-16:0, 4-16:1)  (mitochondrial membrane)
   Genes: G8C1S1_TETPH

1083. CL (1-16:0, 2-18:1, 3-16:0, 4-16:1) phospholipase (3-position), mitochondrial membrane (r_2614), EC 3.5.1.-
   H2O + cardiolipin (1-16:0, 2-18:1, 3-16:0, 4-16:1) → H+ + palmitate + monolysocardiolipin (1-16:0, 2-18:1, 4-16:1)  (mitochondrial membrane)
   Genes: G8C1S1_TETPH

1084. CL synthase (1-16:0, 2-18:1, 3-16:1, 4-16:1), mitochondrial membrane (r_2573), EC 2.7.8.41
   CDP-diacylglycerol (1-16:0, 2-18:1) + phosphatidylglycerol (1-16:1, 2-16:1) → H+ + CMP + cardiolipin (1-16:0, 2-18:1, 3-16:1, 4-16:1)  (mitochondrial membrane)
   Genes: G8BNA5_TETPH

1085. CL synthase (1-16:0, 2-18:1, 3-18:0, 4-16:1), mitochondrial membrane (r_2574), EC 2.7.8.41
   CDP-diacylglycerol (1-16:0, 2-18:1) + phosphatidylglycerol (1-18:0, 2-16:1) → H+ + CMP + cardiolipin (1-16:0, 2-18:1, 3-18:0, 4-16:1)  (mitochondrial membrane)
   Genes: G8BNA5_TETPH

1086. CL (1-16:0, 2-18:1, 3-18:0, 4-16:1) phospholipase (1-position), mitochondrial membrane (r_2598), EC 3.5.1.-
   H2O + cardiolipin (1-16:0, 2-18:1, 3-18:0, 4-16:1) → H+ + palmitate + monolysocardiolipin (2-18:1, 3-18:0, 4-16:1)  (mitochondrial membrane)
   Genes: G8C1S1_TETPH

1087. CL (1-16:0, 2-18:1, 3-18:0, 4-16:1) phospholipase (3-position), mitochondrial membrane (r_2615), EC 3.5.1.-
   H2O + cardiolipin (1-16:0, 2-18:1, 3-18:0, 4-16:1) → H+ + stearate + monolysocardiolipin (1-16:0, 2-18:1, 4-16:1)  (mitochondrial membrane)
   Genes: G8C1S1_TETPH

1088. CL synthase (1-16:0, 2-18:1, 3-18:1, 4-16:1), mitochondrial membrane (r_2575), EC 2.7.8.41
   CDP-diacylglycerol (1-16:0, 2-18:1) + phosphatidylglycerol (1-18:1, 2-16:1) → H+ + CMP + cardiolipin (1-16:0, 2-18:1, 3-18:1, 4-16:1)  (mitochondrial membrane)
   Genes: G8BNA5_TETPH

1089. CL synthase (1-16:0, 2-18:1, 3-16:0, 4-18:1), mitochondrial membrane (r_2576), EC 2.7.8.41
   CDP-diacylglycerol (1-16:0, 2-18:1) + phosphatidylglycerol (1-16:0, 2-18:1) → H+ + CMP + cardiolipin (1-16:0, 2-18:1, 3-16:0, 4-18:1)  (mitochondrial membrane)
   Genes: G8BNA5_TETPH

1090. CL (1-16:0, 2-18:1, 3-16:0, 4-18:1) phospholipase (1-position), mitochondrial membrane (r_2600), EC 3.5.1.-
   H2O + cardiolipin (1-16:0, 2-18:1, 3-16:0, 4-18:1) → H+ + palmitate + monolysocardiolipin (2-18:1, 3-16:0, 4-18:1)  (mitochondrial membrane)
   Genes: G8C1S1_TETPH

1091. CL (1-16:0, 2-18:1, 3-16:0, 4-18:1) phospholipase (3-position), mitochondrial membrane (r_2616), EC 3.5.1.-
   H2O + cardiolipin (1-16:0, 2-18:1, 3-16:0, 4-18:1) → H+ + palmitate + monolysocardiolipin (1-16:0, 2-18:1, 4-18:1)  (mitochondrial membrane)
   Genes: G8C1S1_TETPH

1092. CL synthase (1-16:0, 2-18:1, 3-16:1, 4-18:1), mitochondrial membrane (r_2577), EC 2.7.8.41
   CDP-diacylglycerol (1-16:0, 2-18:1) + phosphatidylglycerol (1-16:1, 2-18:1) → H+ + CMP + cardiolipin (1-16:0, 2-18:1, 3-16:1, 4-18:1)  (mitochondrial membrane)
   Genes: G8BNA5_TETPH

1093. CDP-diacylglycerol synthase (1-16:0, 2-18:1), mitochondrial membrane (reversible) (r_2444_REV), EC 2.7.7.41
   diphosphate + CDP-diacylglycerol (1-16:0, 2-18:1) → CTP + H+ + phosphatidate (1-16:0, 2-18:1)  (mitochondrial membrane)
   Genes: G8BNL4_TETPH

1094. CDP-diacylglycerol synthase (1-16:1, 2-18:1), mitochondrial membrane (r_2445), EC 2.7.7.41
   CTP + H+ + phosphatidate (1-16:1, 2-18:1) → diphosphate + CDP-diacylglycerol (1-16:1, 2-18:1)  (mitochondrial membrane)
   Genes: G8BNL4_TETPH

1095. CL synthase (1-16:1, 2-18:1, 3-16:0, 4-16:1), mitochondrial membrane (r_2578), EC 2.7.8.41
   CDP-diacylglycerol (1-16:1, 2-18:1) + phosphatidylglycerol (1-16:0, 2-16:1) → H+ + CMP + cardiolipin (1-16:1, 2-18:1, 3-16:0, 4-16:1)  (mitochondrial membrane)
   Genes: G8BNA5_TETPH

1096. CL synthase (1-16:1, 2-18:1, 3-16:1, 4-16:1), mitochondrial membrane (r_2579), EC 2.7.8.41
   CDP-diacylglycerol (1-16:1, 2-18:1) + phosphatidylglycerol (1-16:1, 2-16:1) → H+ + CMP + cardiolipin (1-16:1, 2-18:1, 3-16:1, 4-16:1)  (mitochondrial membrane)
   Genes: G8BNA5_TETPH

1097. CL synthase (1-16:1, 2-18:1, 3-18:0, 4-16:1), mitochondrial membrane (r_2580), EC 2.7.8.41
   CDP-diacylglycerol (1-16:1, 2-18:1) + phosphatidylglycerol (1-18:0, 2-16:1) → H+ + CMP + cardiolipin (1-16:1, 2-18:1, 3-18:0, 4-16:1)  (mitochondrial membrane)
   Genes: G8BNA5_TETPH

1098. CL synthase (1-16:1, 2-18:1, 3-18:1, 4-16:1), mitochondrial membrane (r_2581), EC 2.7.8.41
   CDP-diacylglycerol (1-16:1, 2-18:1) + phosphatidylglycerol (1-18:1, 2-16:1) → H+ + CMP + cardiolipin (1-16:1, 2-18:1, 3-18:1, 4-16:1)  (mitochondrial membrane)
   Genes: G8BNA5_TETPH

1099. CL synthase (1-16:1, 2-18:1, 3-16:0, 4-18:1), mitochondrial membrane (r_2582), EC 2.7.8.41
   CDP-diacylglycerol (1-16:1, 2-18:1) + phosphatidylglycerol (1-16:0, 2-18:1) → H+ + CMP + cardiolipin (1-16:1, 2-18:1, 3-16:0, 4-18:1)  (mitochondrial membrane)
   Genes: G8BNA5_TETPH

1100. CL synthase (1-16:1, 2-18:1, 3-16:1, 4-18:1), mitochondrial membrane (r_2583), EC 2.7.8.41
   CDP-diacylglycerol (1-16:1, 2-18:1) + phosphatidylglycerol (1-16:1, 2-18:1) → H+ + CMP + cardiolipin (1-16:1, 2-18:1, 3-16:1, 4-18:1)  (mitochondrial membrane)
   Genes: G8BNA5_TETPH

1101. CDP-diacylglycerol synthase (1-16:1, 2-18:1), mitochondrial membrane (reversible) (r_2445_REV), EC 2.7.7.41
   diphosphate + CDP-diacylglycerol (1-16:1, 2-18:1) → CTP + H+ + phosphatidate (1-16:1, 2-18:1)  (mitochondrial membrane)
   Genes: G8BNL4_TETPH

1102. phosphatidylglycerolphosphate synthase (1-16:1, 2-18:1), mitochondrial membrane (No1) (r_2541No1)
   CDP-diacylglycerol (1-16:1, 2-18:1) [mitochondrial membrane] + glycerol 3-phosphate [mitochondrial membrane] + 0.00011871 prot_G8C1H5 [cytoplasm] → H+ [mitochondrial membrane] + CMP [mitochondrial membrane] + 3-(3-sn-phosphatidyl)-sn-glycerol 1-phosphate (1-16:1, 2-18:1) [mitochondrial membrane]
   Genes: G8C1H5_TETPH

1103. PGP phosphatase (1-16:1, 2-18:1), mitochondrial membrane (r_2547), EC 3.1.3.27
   3-(3-sn-phosphatidyl)-sn-glycerol 1-phosphate (1-16:1, 2-18:1) + H2O → phosphate + phosphatidylglycerol (1-16:1, 2-18:1)  (mitochondrial membrane)
   Genes: G8BTQ4_TETPH

1104. PG phospholipase C (1-16:1, 2-18:1), mitochondrial membrane (r_3103), EC 3.1.4.-
   H2O + phosphatidylglycerol (1-16:1, 2-18:1) → H+ + glycerol 3-phosphate + diglyceride (1-16:1, 2-18:1)  (mitochondrial membrane)
   Genes: G8BYW7_TETPH

1105. phosphatidylglycerolphosphate synthase (1-16:0, 2-16:1), mitochondrial membrane (No1) (r_2536No1)
   CDP-diacylglycerol (1-16:0, 2-16:1) [mitochondrial membrane] + glycerol 3-phosphate [mitochondrial membrane] + 0.00011871 prot_G8C1H5 [cytoplasm] → H+ [mitochondrial membrane] + CMP [mitochondrial membrane] + 3-(3-sn-phosphatidyl)-sn-glycerol 1-phosphate (1-16:0, 2-16:1) [mitochondrial membrane]
   Genes: G8C1H5_TETPH

1106. PGP phosphatase (1-16:0, 2-16:1), mitochondrial membrane (r_2542), EC 3.1.3.27
   3-(3-sn-phosphatidyl)-sn-glycerol 1-phosphate (1-16:0, 2-16:1) + H2O → phosphatidylglycerol (1-16:0, 2-16:1) + phosphate  (mitochondrial membrane)
   Genes: G8BTQ4_TETPH

1107. PG phospholipase C (1-16:0, 2-16:1), mitochondrial membrane (r_3098), EC 3.1.4.-
   H2O + phosphatidylglycerol (1-16:0, 2-16:1) → H+ + glycerol 3-phosphate + diglyceride (1-16:0, 2-16:1)  (mitochondrial membrane)
   Genes: G8BYW7_TETPH

1108. phosphatidylglycerolphosphate synthase (1-16:1, 2-16:1), mitochondrial membrane (No1) (r_2537No1)
   CDP-diacylglycerol (1-16:1, 2-16:1) [mitochondrial membrane] + glycerol 3-phosphate [mitochondrial membrane] + 0.00011871 prot_G8C1H5 [cytoplasm] → H+ [mitochondrial membrane] + CMP [mitochondrial membrane] + 3-(3-sn-phosphatidyl)-sn-glycerol 1-phosphate (1-16:1, 2-16:1) [mitochondrial membrane]
   Genes: G8C1H5_TETPH

1109. PGP phosphatase (1-16:1, 2-16:1), mitochondrial membrane (r_2543), EC 3.1.3.27
   3-(3-sn-phosphatidyl)-sn-glycerol 1-phosphate (1-16:1, 2-16:1) + H2O → phosphate + phosphatidylglycerol (1-16:1, 2-16:1)  (mitochondrial membrane)
   Genes: G8BTQ4_TETPH

1110. PG phospholipase C (1-16:1, 2-16:1), mitochondrial membrane (r_3099), EC 3.1.4.-
   H2O + phosphatidylglycerol (1-16:1, 2-16:1) → H+ + glycerol 3-phosphate + diglyceride (1-16:1, 2-16:1)  (mitochondrial membrane)
   Genes: G8BYW7_TETPH

1111. phosphatidylglycerolphosphate synthase (1-18:0, 2-16:1), mitochondrial membrane (No1) (r_2538No1)
   CDP-diacylglycerol (1-18:0, 2-16:1) [mitochondrial membrane] + glycerol 3-phosphate [mitochondrial membrane] + 0.00011871 prot_G8C1H5 [cytoplasm] → H+ [mitochondrial membrane] + CMP [mitochondrial membrane] + 3-(3-sn-phosphatidyl)-sn-glycerol 1-phosphate (1-18:0, 2-16:1) [mitochondrial membrane]
   Genes: G8C1H5_TETPH

1112. PGP phosphatase (1-18:0, 2-16:1), mitochondrial membrane (r_2544), EC 3.1.3.27
   3-(3-sn-phosphatidyl)-sn-glycerol 1-phosphate (1-18:0, 2-16:1) + H2O → phosphate + phosphatidylglycerol (1-18:0, 2-16:1)  (mitochondrial membrane)
   Genes: G8BTQ4_TETPH

1113. PG phospholipase C (1-18:0, 2-16:1), mitochondrial membrane (r_3100), EC 3.1.4.-
   H2O + phosphatidylglycerol (1-18:0, 2-16:1) → H+ + glycerol 3-phosphate + diglyceride (1-18:0, 2-16:1)  (mitochondrial membrane)
   Genes: G8BYW7_TETPH

1114. phosphatidylglycerolphosphate synthase (1-18:1, 2-16:1), mitochondrial membrane (No1) (r_2539No1)
   CDP-diacylglycerol (1-18:1, 2-16:1) [mitochondrial membrane] + glycerol 3-phosphate [mitochondrial membrane] + 0.00011871 prot_G8C1H5 [cytoplasm] → H+ [mitochondrial membrane] + CMP [mitochondrial membrane] + 3-(3-sn-phosphatidyl)-sn-glycerol 1-phosphate (1-18:1, 2-16:1) [mitochondrial membrane]
   Genes: G8C1H5_TETPH

1115. PGP phosphatase (1-18:1, 2-16:1), mitochondrial membrane (r_2545), EC 3.1.3.27
   3-(3-sn-phosphatidyl)-sn-glycerol 1-phosphate (1-18:1, 2-16:1) + H2O → phosphate + phosphatidylglycerol (1-18:1, 2-16:1)  (mitochondrial membrane)
   Genes: G8BTQ4_TETPH

1116. PG phospholipase C (1-18:1, 2-16:1), mitochondrial membrane (r_3101), EC 3.1.4.-
   H2O + phosphatidylglycerol (1-18:1, 2-16:1) → H+ + glycerol 3-phosphate + diglyceride (1-18:1, 2-16:1)  (mitochondrial membrane)
   Genes: G8BYW7_TETPH

1117. phosphatidylglycerolphosphate synthase (1-16:0, 2-18:1), mitochondrial membrane (No1) (r_2540No1)
   CDP-diacylglycerol (1-16:0, 2-18:1) [mitochondrial membrane] + glycerol 3-phosphate [mitochondrial membrane] + 0.00011871 prot_G8C1H5 [cytoplasm] → H+ [mitochondrial membrane] + CMP [mitochondrial membrane] + 3-(3-sn-phosphatidyl)-sn-glycerol 1-phosphate (1-16:0, 2-18:1) [mitochondrial membrane]
   Genes: G8C1H5_TETPH

1118. PGP phosphatase (1-16:0, 2-18:1), mitochondrial membrane (r_2546), EC 3.1.3.27
   3-(3-sn-phosphatidyl)-sn-glycerol 1-phosphate (1-16:0, 2-18:1) + H2O → phosphate + phosphatidylglycerol (1-16:0, 2-18:1)  (mitochondrial membrane)
   Genes: G8BTQ4_TETPH

1119. PG phospholipase C (1-16:0, 2-18:1), mitochondrial membrane (r_3102), EC 3.1.4.-
   H2O + phosphatidylglycerol (1-16:0, 2-18:1) → H+ + glycerol 3-phosphate + diglyceride (1-16:0, 2-18:1)  (mitochondrial membrane)
   Genes: G8BYW7_TETPH

1120. glycerol-3-phosphate dehydrogenase (fad) (No1) (r_0490No1)
   FAD [mitochondrion] + glycerol 3-phosphate [mitochondrion] + 7.6628e-05 prot_G8BT84 [cytoplasm] → dihydroxyacetone phosphate [mitochondrion] + FADH2 [mitochondrion]
   Genes: G8BT84_TETPH

1121. glycerol-3-phosphate dehydrogenase (NAD) (arm) (arm_r_0492)
   dihydroxyacetone phosphate + H+ + NADH → pmet_r_0492  (mitochondrion)
   Genes: G8BWY6_TETPH or G8C242_TETPH

1122. glycerol-3-phosphate dehydrogenase (NAD) (No1) (r_0492No1)
   7.1225e-07 prot_G8BWY6 [cytoplasm] + pmet_r_0492 [mitochondrion] → glycerol 3-phosphate [mitochondrion] + NAD [mitochondrion]
   Genes: G8BWY6_TETPH

1123. glycerol-3-phosphate dehydrogenase (NAD) (No2) (r_0492No2)
   7.1225e-07 prot_G8C242 [cytoplasm] + pmet_r_0492 [mitochondrion] → glycerol 3-phosphate [mitochondrion] + NAD [mitochondrion]
   Genes: G8C242_TETPH